Metabolic Brain Diseases
Mus musculus, Rat Genome Database disease ontology annotations

Acquired or inborn metabolic diseases that produce brain dysfunction or damage. These include primary (i.e., disorders intrinsic to the brain) and secondary (i.e., extracranial) metabolic conditions that adversely affect cerebral function.

Identifier: DOID:9005627
Synonyms: Acquired Metabolic Diseases, Brain; Acquired Metabolic Encephalopathies; Acquired Metabolic Encephalopathy; Brain Disorders, Metabolic, Acquired; Brain Metabolic Disorder; Brain Metabolic Disorders
Parent terms: is a disease of metabolism; is a brain disease
Child terms with annotated genes: TANGO2-related metabolic encephalopathy and arrythmias (2); glutaric acidemia I (2); pyridoxamine 5'-phosphate oxidase deficiency (1); hepatic encephalopathy (35); Reye syndrome (2); kernicterus (1); Wernicke encephalopathy (3); central pontine myelinolysis (2); mitochondrial encephalomyopathy (65); Thiamine Metabolism Dysfunction Syndrome 5 (Episodic Encephalopathy Type) (1); Metabolic Brain Diseases, Inborn (404); INFLAMMATORY BOWEL DISEASE, IMMUNODEFICIENCY, AND ENCEPHALOPATHY (1)
Further genes annotated only to more specific terms: 458
Evidence codes: ISO sequence orthology

Genes annotated directly (5):
- Cpt2 (carnitine palmitoyltransferase 2): ISO from CTD PMID:21816645
- Fas (Fas cell surface death receptor): ISO PMID:15777748
- Acat1 (acetyl-Coenzyme A acetyltransferase 1): ISO from ClinVar PMID:25741868
- Aldh5a1 (aldhehyde dehydrogenase family 5, subfamily A1): ISO from CTD PMID:17438226
- Bckdhb (branched chain ketoacid dehydrogenase E1, beta polypeptide): ISO from ClinVar PMID:25741868
